Organism: Nonomuraea soli. Proteins placed by automatic annotation (unreviewed entries).

Sub-pathway: NH(3) and pyruvate from L-alanine
Step 1 of 1: alanine dehydrogenase (EC 1.4.1.1). Genes: HNR30_000668 (A0A7W0CDU3), HNR30_004162 (A0A7W0HRA5)
  L-alanine + NAD(+) + H2O = pyruvate + NH4(+) + NADH + H(+) [RHEA:18405]

Pathway: L-alanine degradation via dehydrogenase pathway (amino-acid degradation) in Nonomuraea soli.
